One subsystem of EMBL GEMs Algoriphagus vanfongensis DSM 17529, a genome-scale metabolic model of Algoriphagus vanfongensis DSM 17529: 19 reactions and 23 genes.
The model file names no subsystems; reactions are grouped by the subsystem or pathway that their identifiers have in BiGG, VMH, KEGG or MetaCyc, so a group may be only a fragment of its pathway.

1. 3-deoxy-D-arabino-heptulosonate 7-phosphate synthetase, EC 2.5.1.54
   D-Erythrose 4-phosphate + H2O + Phosphoenolpyruvate → 2-Dehydro-3-deoxy-D-arabino-heptonate 7-phosphate + Phosphate  (cytosol)
   Genes: WP_026954312.1 or WP_026955647.1

2. 3-dehydroquinate synthase, EC 4.2.3.4
   2-Dehydro-3-deoxy-D-arabino-heptonate 7-phosphate → 3-Dehydroquinate + Phosphate  (cytosol)
   Genes: WP_026956320.1 or WP_051315914.1

3. 3-dehydroquinate dehydratase, irreversible, EC 4.2.1.10
   3-Dehydroquinate → 3-Dehydroshikimate + H2O  (cytosol)
   Genes: WP_026956419.1

4. Shikimate dehydrogenase, EC 1.1.1.282
   3-Dehydroshikimate + H+ + NADPH ⇌ NADP+ + Shikimate  (cytosol)
   Genes: WP_026956091.1

5. Shikimate kinase, EC 2.7.1.71
   ATP + Shikimate → ADP + H+ + Shikimate 5-phosphate  (cytosol)
   Genes: WP_026953762.1

6. 3-phosphoshikimate 1-carboxyvinyltransferase, EC 2.5.1.19
   Phosphoenolpyruvate + Shikimate 5-phosphate ⇌ 5-O-(1-Carboxyvinyl)-3-phosphoshikimate + Phosphate  (cytosol)
   Genes: WP_051315915.1

7. Chorismate synthase, EC 4.2.3.5
   5-O-(1-Carboxyvinyl)-3-phosphoshikimate → Chorismate + Phosphate  (cytosol)
   Genes: WP_026955910.1

8. Anthranilate synthase, EC 4.1.3.27
   Chorismate + L-Glutamine → Anthranilate + L-Glutamate + H+ + Pyruvate  (cytosol)
   Genes: WP_026955652.1 or WP_026955655.1 or (WP_026955140.1 and WP_026955655.1) or (WP_026955653.1 and WP_026955655.1)

9. Anthranilate phosphoribosyltransferase, EC 2.4.2.18
   Anthranilate + 5-Phospho-alpha-D-ribose 1-diphosphate → Diphosphate + N-(5-Phospho-D-ribosyl)anthranilate  (cytosol)
   Genes: WP_026955652.1 or WP_026955655.1

10. Phosphoribosylanthranilate isomerase (irreversible), EC 5.3.1.24
   N-(5-Phospho-D-ribosyl)anthranilate → 1-(2-Carboxyphenylamino)-1-deoxy-D-ribulose 5-phosphate  (cytosol)
   Genes: WP_026955650.1

11. Indole-3-glycerol-phosphate synthase, EC 4.1.1.48
   1-(2-Carboxyphenylamino)-1-deoxy-D-ribulose 5-phosphate + H+ → C'-(3-Indolyl)-glycerol 3-phosphate + CO2 + H2O  (cytosol)
   Genes: WP_026955650.1 or WP_026955651.1

12. Tryptophan synthase (indoleglycerol phosphate), EC 4.2.1.20
   C'-(3-Indolyl)-glycerol 3-phosphate + L-Serine → Glyceraldehyde 3-phosphate + H2O + L-Tryptophan  (cytosol)
   Genes: WP_026955648.1 or (WP_026955648.1 and WP_026955649.1)

13. Tryptophan synthase (indoleglycerol phosphate), EC 4.2.1.20
   C'-(3-Indolyl)-glycerol 3-phosphate → Glyceraldehyde 3-phosphate + Indole  (cytosol)
   Genes: WP_026955648.1

14. Tryptophan synthase (indole), EC 4.2.1.20
   Indole + L-Serine → H2O + L-Tryptophan  (cytosol)
   Genes: WP_026955649.1

15. Phenylalanine transaminase, EC 2.6.1.9
   2-Oxoglutarate + L-Phenylalanine ⇌ L-Glutamate + Phenylpyruvate  (cytosol)
   Genes: WP_026953943.1 or WP_026954316.1 or WP_026955376.1 or WP_026955731.1

16. Tyrosine transaminase, EC 2.6.1.1, 2.6.1.5, 2.6.1.57
   2-Oxoglutarate + L-Tyrosine ⇌ 3-(4-Hydroxyphenyl)pyruvate + L-Glutamate  (cytosol)
   Genes: WP_026953943.1 or WP_026954316.1 or WP_026955376.1 or WP_026955731.1

17. Chorismate mutase, EC 5.4.99.5
   Chorismate → Prephenate  (cytosol)
   Genes: WP_026954312.1 or WP_026954315.1 or WP_026955647.1

18. Prephenate dehydrogenase, EC 1.3.1.12
   NAD+ + Prephenate → 3-(4-Hydroxyphenyl)pyruvate + CO2 + NADH  (cytosol)
   Genes: WP_026954317.1

19. Prephenate dehydratase, EC 4.2.1.91
   H+ + Prephenate → CO2 + H2O + Phenylpyruvate  (cytosol)
   Genes: WP_026954315.1

Subsystem: Tyrosine, Tryptophan, and Phenylalanine Metabolism